Organism: Sodiomyces alkalinus F11. Proteins placed by automatic annotation (unreviewed entries).

Sub-pathway: UDP-alpha-D-glucuronate from UDP-alpha-D-glucose
Step 1 of 1: UDP-glucose 6-dehydrogenase (EC 1.1.1.22). Genes: SODALDRAFT_333764 (A0A3N2PU41)
  UDP-alpha-D-glucose + 2 NAD(+) + H2O = UDP-alpha-D-glucuronate + 2 NADH + 3 H(+) [RHEA:23596]

Pathway: UDP-alpha-D-glucuronate biosynthesis (nucleotide-sugar biosynthesis) in Sodiomyces alkalinus F11.
